# Tp57577_TGAC_v2_gene4857 targets

Organism: Trifolium pratense
Source: PlantRegMap
Method: promoter scan with the factor's binding motif, no further support

Genes with the motif in their promoter (319):
Tp57577_TGAC_v2_gene19901 Tp57577_TGAC_v2_gene33559 Tp57577_TGAC_v2_gene16126 Tp57577_TGAC_v2_gene24433 Tp57577_TGAC_v2_gene9374 Tp57577_TGAC_v2_gene21323 Tp57577_TGAC_v2_gene30018 Tp57577_TGAC_v2_gene34678 Tp57577_TGAC_v2_gene15014 Tp57577_TGAC_v2_gene6561 Tp57577_TGAC_v2_gene7140 Tp57577_TGAC_v2_gene38715 Tp57577_TGAC_v2_gene38221 Tp57577_TGAC_v2_gene262 Tp57577_TGAC_v2_gene30580 Tp57577_TGAC_v2_gene1589 Tp57577_TGAC_v2_gene19770 Tp57577_TGAC_v2_gene19948 Tp57577_TGAC_v2_gene10525 Tp57577_TGAC_v2_gene25546 Tp57577_TGAC_v2_gene35173 Tp57577_TGAC_v2_gene3351 Tp57577_TGAC_v2_gene31702 Tp57577_TGAC_v2_gene24187 Tp57577_TGAC_v2_gene5647
Tp57577_TGAC_v2_gene35501 Tp57577_TGAC_v2_gene25300 Tp57577_TGAC_v2_gene21209 Tp57577_TGAC_v2_gene28283 Tp57577_TGAC_v2_gene25676 Tp57577_TGAC_v2_gene32784 Tp57577_TGAC_v2_gene5151 Tp57577_TGAC_v2_gene38589 Tp57577_TGAC_v2_gene16002 Tp57577_TGAC_v2_gene5918 Tp57577_TGAC_v2_gene28274 Tp57577_TGAC_v2_gene18732 Tp57577_TGAC_v2_gene24385 Tp57577_TGAC_v2_gene11063 Tp57577_TGAC_v2_gene25648 Tp57577_TGAC_v2_gene28638 Tp57577_TGAC_v2_gene20286 Tp57577_TGAC_v2_gene8265 Tp57577_TGAC_v2_gene30476 Tp57577_TGAC_v2_gene24523 Tp57577_TGAC_v2_gene25843 Tp57577_TGAC_v2_gene10052 Tp57577_TGAC_v2_gene24315 Tp57577_TGAC_v2_gene34033 Tp57577_TGAC_v2_gene17867
Tp57577_TGAC_v2_gene16568 Tp57577_TGAC_v2_gene40600 Tp57577_TGAC_v2_gene29764 Tp57577_TGAC_v2_gene32845 Tp57577_TGAC_v2_gene21892 Tp57577_TGAC_v2_gene3076 Tp57577_TGAC_v2_gene16147 Tp57577_TGAC_v2_gene18003 Tp57577_TGAC_v2_gene18620 Tp57577_TGAC_v2_gene3896 Tp57577_TGAC_v2_gene3079 Tp57577_TGAC_v2_gene3717 Tp57577_TGAC_v2_gene39443 Tp57577_TGAC_v2_gene4943 Tp57577_TGAC_v2_gene38304 Tp57577_TGAC_v2_gene39918 Tp57577_TGAC_v2_gene7874 Tp57577_TGAC_v2_gene5898 Tp57577_TGAC_v2_gene14169 Tp57577_TGAC_v2_gene33561 Tp57577_TGAC_v2_gene39473 Tp57577_TGAC_v2_gene2959 Tp57577_TGAC_v2_gene30503 Tp57577_TGAC_v2_gene28856 Tp57577_TGAC_v2_gene12433
Tp57577_TGAC_v2_gene34652 Tp57577_TGAC_v2_gene28449 Tp57577_TGAC_v2_gene9571 Tp57577_TGAC_v2_gene35165 Tp57577_TGAC_v2_gene31376 Tp57577_TGAC_v2_gene39966 Tp57577_TGAC_v2_gene6156 Tp57577_TGAC_v2_gene22343 Tp57577_TGAC_v2_gene38018 Tp57577_TGAC_v2_gene5508 Tp57577_TGAC_v2_gene34806 Tp57577_TGAC_v2_gene16345 Tp57577_TGAC_v2_gene3500 Tp57577_TGAC_v2_gene6512 Tp57577_TGAC_v2_gene37554 Tp57577_TGAC_v2_gene34230 Tp57577_TGAC_v2_gene35943 Tp57577_TGAC_v2_gene1048 Tp57577_TGAC_v2_gene15552 Tp57577_TGAC_v2_gene29810 Tp57577_TGAC_v2_gene25407 Tp57577_TGAC_v2_gene4608 Tp57577_TGAC_v2_gene24964 Tp57577_TGAC_v2_gene7690 Tp57577_TGAC_v2_gene16733
Tp57577_TGAC_v2_gene16242 Tp57577_TGAC_v2_gene22932 Tp57577_TGAC_v2_gene2297 Tp57577_TGAC_v2_gene33421 Tp57577_TGAC_v2_gene3493 Tp57577_TGAC_v2_gene37350 Tp57577_TGAC_v2_gene22341 Tp57577_TGAC_v2_gene31017 Tp57577_TGAC_v2_gene3658 Tp57577_TGAC_v2_gene36083 Tp57577_TGAC_v2_gene4428 Tp57577_TGAC_v2_gene18507 Tp57577_TGAC_v2_gene6328 Tp57577_TGAC_v2_gene12984 Tp57577_TGAC_v2_gene37942 Tp57577_TGAC_v2_gene36961 Tp57577_TGAC_v2_gene18802 Tp57577_TGAC_v2_gene30233 Tp57577_TGAC_v2_gene5334 Tp57577_TGAC_v2_gene14302 Tp57577_TGAC_v2_gene5992 Tp57577_TGAC_v2_gene21073 Tp57577_TGAC_v2_gene24510 Tp57577_TGAC_v2_gene31325 Tp57577_TGAC_v2_gene3235
Tp57577_TGAC_v2_gene35405 Tp57577_TGAC_v2_gene17412 Tp57577_TGAC_v2_gene1346 Tp57577_TGAC_v2_gene36550 Tp57577_TGAC_v2_gene22789 Tp57577_TGAC_v2_gene32808 Tp57577_TGAC_v2_gene13439 Tp57577_TGAC_v2_gene29274 Tp57577_TGAC_v2_gene34076 Tp57577_TGAC_v2_gene25204 Tp57577_TGAC_v2_gene33464 Tp57577_TGAC_v2_gene39497 Tp57577_TGAC_v2_gene31227 Tp57577_TGAC_v2_gene1835 Tp57577_TGAC_v2_gene30039 Tp57577_TGAC_v2_gene33957 Tp57577_TGAC_v2_gene30420 Tp57577_TGAC_v2_gene636 Tp57577_TGAC_v2_gene19815 Tp57577_TGAC_v2_gene3408 Tp57577_TGAC_v2_gene37583 Tp57577_TGAC_v2_gene15207 Tp57577_TGAC_v2_gene34312 Tp57577_TGAC_v2_gene19122 Tp57577_TGAC_v2_gene14139
Tp57577_TGAC_v2_gene6911 Tp57577_TGAC_v2_gene35917 Tp57577_TGAC_v2_gene14303 Tp57577_TGAC_v2_gene35950 Tp57577_TGAC_v2_gene40050 Tp57577_TGAC_v2_gene14071 Tp57577_TGAC_v2_gene27051 Tp57577_TGAC_v2_gene18261 Tp57577_TGAC_v2_gene4537 Tp57577_TGAC_v2_gene10747 Tp57577_TGAC_v2_gene34503 Tp57577_TGAC_v2_gene18154 Tp57577_TGAC_v2_gene28405 Tp57577_TGAC_v2_gene18862 Tp57577_TGAC_v2_gene27571 Tp57577_TGAC_v2_gene3397 Tp57577_TGAC_v2_gene34286 Tp57577_TGAC_v2_gene25495 Tp57577_TGAC_v2_gene4525 Tp57577_TGAC_v2_gene9811 Tp57577_TGAC_v2_gene1302 Tp57577_TGAC_v2_gene35682 Tp57577_TGAC_v2_gene7033 Tp57577_TGAC_v2_gene23962 Tp57577_TGAC_v2_gene33541
Tp57577_TGAC_v2_gene10207 Tp57577_TGAC_v2_gene218 Tp57577_TGAC_v2_gene36291 Tp57577_TGAC_v2_gene17934 Tp57577_TGAC_v2_gene11127 Tp57577_TGAC_v2_gene5687 Tp57577_TGAC_v2_gene6464 Tp57577_TGAC_v2_gene39340 Tp57577_TGAC_v2_gene3579 Tp57577_TGAC_v2_gene24602 Tp57577_TGAC_v2_gene16819 Tp57577_TGAC_v2_gene6368 Tp57577_TGAC_v2_gene19720 Tp57577_TGAC_v2_gene38298 Tp57577_TGAC_v2_gene5933 Tp57577_TGAC_v2_gene12502 Tp57577_TGAC_v2_gene28029 Tp57577_TGAC_v2_gene33349 Tp57577_TGAC_v2_gene7049 Tp57577_TGAC_v2_gene19832 Tp57577_TGAC_v2_gene33825 Tp57577_TGAC_v2_gene6346 Tp57577_TGAC_v2_gene828 Tp57577_TGAC_v2_gene14615 Tp57577_TGAC_v2_gene13630
Tp57577_TGAC_v2_gene15569 Tp57577_TGAC_v2_gene17642 Tp57577_TGAC_v2_gene5930 Tp57577_TGAC_v2_gene28003 Tp57577_TGAC_v2_gene21495 Tp57577_TGAC_v2_gene38863 Tp57577_TGAC_v2_gene5798 Tp57577_TGAC_v2_gene21218 Tp57577_TGAC_v2_gene35726 Tp57577_TGAC_v2_gene393 Tp57577_TGAC_v2_gene28731 Tp57577_TGAC_v2_gene21479 Tp57577_TGAC_v2_gene3429 Tp57577_TGAC_v2_gene18551 Tp57577_TGAC_v2_gene10669 Tp57577_TGAC_v2_gene6957 Tp57577_TGAC_v2_gene33408 Tp57577_TGAC_v2_gene40199 Tp57577_TGAC_v2_gene33575 Tp57577_TGAC_v2_gene29538 Tp57577_TGAC_v2_gene27086 Tp57577_TGAC_v2_gene34957 Tp57577_TGAC_v2_gene13139 Tp57577_TGAC_v2_gene15128 Tp57577_TGAC_v2_gene25759
Tp57577_TGAC_v2_gene26110 Tp57577_TGAC_v2_gene9239 Tp57577_TGAC_v2_gene13067 Tp57577_TGAC_v2_gene25019 Tp57577_TGAC_v2_gene38381 Tp57577_TGAC_v2_gene1860 Tp57577_TGAC_v2_gene20846 Tp57577_TGAC_v2_gene16632 Tp57577_TGAC_v2_gene2269 Tp57577_TGAC_v2_gene12085 Tp57577_TGAC_v2_gene3410 Tp57577_TGAC_v2_gene8670 Tp57577_TGAC_v2_gene36455 Tp57577_TGAC_v2_gene26663 Tp57577_TGAC_v2_gene1319 Tp57577_TGAC_v2_gene38067 Tp57577_TGAC_v2_gene10394 Tp57577_TGAC_v2_gene5728 Tp57577_TGAC_v2_gene36696 Tp57577_TGAC_v2_gene5225 Tp57577_TGAC_v2_gene16971 Tp57577_TGAC_v2_gene39449 Tp57577_TGAC_v2_gene6098 Tp57577_TGAC_v2_gene33833 Tp57577_TGAC_v2_gene30142
Tp57577_TGAC_v2_gene15169 Tp57577_TGAC_v2_gene23604 Tp57577_TGAC_v2_gene22295 Tp57577_TGAC_v2_gene19701 Tp57577_TGAC_v2_gene8000 Tp57577_TGAC_v2_gene30630 Tp57577_TGAC_v2_gene36092 Tp57577_TGAC_v2_gene35483 Tp57577_TGAC_v2_gene16192 Tp57577_TGAC_v2_gene2920 Tp57577_TGAC_v2_gene17325 Tp57577_TGAC_v2_gene13167 Tp57577_TGAC_v2_gene30507 Tp57577_TGAC_v2_gene8662 Tp57577_TGAC_v2_gene13362 Tp57577_TGAC_v2_gene9969 Tp57577_TGAC_v2_gene2062 Tp57577_TGAC_v2_gene18505 Tp57577_TGAC_v2_gene33589 Tp57577_TGAC_v2_gene19481 Tp57577_TGAC_v2_gene18050 Tp57577_TGAC_v2_gene29465 Tp57577_TGAC_v2_gene12938 Tp57577_TGAC_v2_gene25578 Tp57577_TGAC_v2_gene24230
Tp57577_TGAC_v2_gene10529 Tp57577_TGAC_v2_gene33418 Tp57577_TGAC_v2_gene18819 Tp57577_TGAC_v2_gene8426 Tp57577_TGAC_v2_gene5840 Tp57577_TGAC_v2_gene28353 Tp57577_TGAC_v2_gene27958 Tp57577_TGAC_v2_gene23072 Tp57577_TGAC_v2_gene28801 Tp57577_TGAC_v2_gene25607 Tp57577_TGAC_v2_gene21813 Tp57577_TGAC_v2_gene16321 Tp57577_TGAC_v2_gene19137 Tp57577_TGAC_v2_gene10592 Tp57577_TGAC_v2_gene6232 Tp57577_TGAC_v2_gene25032 Tp57577_TGAC_v2_gene9348 Tp57577_TGAC_v2_gene9431 Tp57577_TGAC_v2_gene13913 Tp57577_TGAC_v2_gene37298 Tp57577_TGAC_v2_gene12144 Tp57577_TGAC_v2_gene12805 Tp57577_TGAC_v2_gene23024 Tp57577_TGAC_v2_gene18809 Tp57577_TGAC_v2_gene54
Tp57577_TGAC_v2_gene16699 Tp57577_TGAC_v2_gene38405 Tp57577_TGAC_v2_gene10799 Tp57577_TGAC_v2_gene7895 Tp57577_TGAC_v2_gene9319 Tp57577_TGAC_v2_gene35561 Tp57577_TGAC_v2_gene27521 Tp57577_TGAC_v2_gene37206 Tp57577_TGAC_v2_gene21697 Tp57577_TGAC_v2_gene15737 Tp57577_TGAC_v2_gene6787 Tp57577_TGAC_v2_gene9790 Tp57577_TGAC_v2_gene7706 Tp57577_TGAC_v2_gene12082 Tp57577_TGAC_v2_gene26892 Tp57577_TGAC_v2_gene39518 Tp57577_TGAC_v2_gene9914 Tp57577_TGAC_v2_gene4935 Tp57577_TGAC_v2_gene27773
